7,8-dihydroneopterin triphosphate biosynthesis in Paracoccus limosus

Class: Cofactor biosynthesis. Proteins placed by automatic annotation (unreviewed entries).

Sub-pathway: 7,8-dihydroneopterin triphosphate from GTP
Step 1 of 1: GTP cyclohydrolase I (EC 3.5.4.16). Genes: folE2 (GL279_03310, A0A844H5L9)
  GTP + H2O = 7,8-dihydroneopterin 3'-triphosphate + formate + H(+) [RHEA:17473]
